CDP-diacylglycerol biosynthesis in Phytophthora kernoviae

Class: Phospholipid metabolism. Proteins placed by automatic annotation (unreviewed entries).

Sub-pathway: CDP-diacylglycerol from sn-glycerol 3-phosphate
Step 3 of 3: phosphatidate cytidylyltransferase (EC 2.7.7.41). Genes: BBO99_00005742 (A0A3R7HVR1), BBO99_00005743 (A0A3R7INS6), BBO99_00002306 (A0A3R7J5X8), BBO99_00001125 (A0A3R7JYG4), BBO99_00005745 (A0A421GMR2)
  a 1,2-diacyl-sn-glycero-3-phosphate + CTP + H(+) = a CDP-1,2-diacyl-sn-glycerol + diphosphate [RHEA:16229]

Not placed at a step:
Other members. Genes: BBO99_00005677 (A0A3R7K648)
